MapMan bin: Protein homeostasis > protein quality control > smallHsp holdase chaperone activities > class-M-I protein
Species: Tripterygium wilfordii
Database: MapMan bin assignment (PLAZA 5.0)
Identifier: 19.1.8.8
Parent bin: Protein homeostasis > protein quality control > smallHsp holdase chaperone activities

Genes assigned to this bin (3):
- TWI23G0452
- TWI81G0609
- TWI39G1145
